Organism: Lolium perenne
Source: MapMan bin assignment (PLAZA 5.0)

Genes assigned to this bin (5):
V3.Lp_scaffold_291G24, V3.Lp_chr1_0G17436, V3.Lp_chr1_0G17202, V3.Lp_chr5_0G4090, V3.Lp_chr6_0G2290

MapMan bin: Carbohydrate metabolism > fermentation > lactic acid fermentation > L-lactate dehydrogenase
Identifier: 3.11.2.1
Parent bin: Carbohydrate metabolism > fermentation > lactic acid fermentation
